Organism: Diplocarpon coronariae. Proteins placed by automatic annotation (unreviewed entries).

Member: enoyl-CoA hydratase 2 (EC 4.2.1.119); (3R)-hydroxyacyl-CoA dehydrogenase (EC 1.1.1.n12). Genes: B2J93_7477 (A0A218Z5W6)
  a (3R)-3-hydroxyacyl-CoA = a (2E)-enoyl-CoA + H2O [RHEA:26526]
  a (3R)-3-hydroxyacyl-CoA + NAD(+) = a 3-oxoacyl-CoA + NADH + H(+) [RHEA:32711]
Other members. Genes: B2J93_2195 (A0A218Z816)

Pathway: fatty acid beta-oxidation (lipid metabolism) in Diplocarpon coronariae.
